Taurine biosynthesis in Anopheles christyi

Class: Organosulfur biosynthesis. Proteins placed by automatic annotation (unreviewed entries).

Sub-pathway: hypotaurine from L-cysteine
Step 1 of 2: cysteine dioxygenase (EC 1.13.11.20). Genes: ACHR006638 (A0A182K7A3)
  L-cysteine + O2 = 3-sulfino-L-alanine + H(+) [RHEA:20441]
